coniferin metabolism

Organism: Hordeum vulgare subsp. vulgare
Source: BarleyCyc enzyme list, placed on PMN pathways by enzyme name (computationally predicted pathway/genome database)

Reaction steps:
1. UDP-α-D-glucose + coniferyl alcohol => H+ + coniferin + UDP (EC 2.4.1.111; 2.4.1.111-RXN)
   enzyme: coniferyl alcohol glucosyltransferase, encoded by HORVU.MOREX.r3.4HG0397310, HORVU.MOREX.r3.5HG0510510, HORVU.MOREX.r3.5HG0518060, HORVU.MOREX.r3.5HG0518070, HORVU.MOREX.r3.7HG0663550, HORVU.MOREX.r3.7HG0715170, HORVU.MOREX.r3.1HG0065820, HORVU.MOREX.r3.1HG0067910
   follows step 2
2. H2O + coniferin => coniferyl alcohol + D-glucopyranose (EC 3.2.1.126; CONIFERIN-BETA-GLUCOSIDASE-RXN)
   no enzyme is linked to this step in the database

Genes (8): HORVU.MOREX.r3.4HG0397310, HORVU.MOREX.r3.5HG0510510, HORVU.MOREX.r3.5HG0518060, HORVU.MOREX.r3.5HG0518070, HORVU.MOREX.r3.7HG0663550, HORVU.MOREX.r3.7HG0715170, HORVU.MOREX.r3.1HG0065820, HORVU.MOREX.r3.1HG0067910

Identifier: PWY-116
Pathway class: Lignin Biosynthesis; Phenylpropanoid Derivative Degradation
Evidence in the reference record: experimental
References: PMID 11042211, 10973093, 5593877, 4731963, 11430981, 15907484, 11960740, 14503002, 10430877, 14709025, 15986215, 7765617, 7724669, 10412914, 27355, 10853, 6210530, 15144378

Summary (from the reference record of this pathway):
General background: Glucosyltransferases as one subclass of glycosyltransferases are involved in the glucosylation of a broad variety of secondary plant metabolites, amongst them monolignols involved in the metabolic sequence of lignin biosynthesis. Modifying enzymes such as the multigene family of glucosyltransferases contribute to the plasticity of metabolism where corresponding products are either involved in a particular biosynthetic route or may act as gateways into different metabolic pathways [PMID 11042211] [PMID 10973093]. The presence and significance to lignification of glucosylated cinnamyl alcohols in the cambium of woody plants were emphasized several decades ago by Freudenberg [PMID 5593877]. Although glucosyltransferases in general may cover a broad substrate spectrum it has been demonstrated that certain glucosyltransferases exhibit a rather strict specificity towards their substrates [PMID 4731963] [PMID 11430981] [PMID 15907484]. Extensive research has revised the view about how the metabolic sequence for lignin formation proceeds in plants. It appears that the interconversion of lignin precursors may occur at varied points along the lignification pathway, along a preferred metabolic route, but most probably not at the phenylpropanoid acid stage [PMID 11960740] [PMID 14503002]. Furthermore, the ratio of guaiacyl to syringyl units can be modified at the level of CoA esters, cinnamyl aldehydes [PMID 10430877], cinnamyl alcohols [PMID 14709025] and monolignol glucosides. However, it is still a matter of debate whether and to what extent monomeric alcohol and aldehyde glucosides are involved in the in vivo lignin biosynthesis [PMID 11430981] [PMID 15986215] and more research is needed to address this issue. The CAGT activity obtained from seasonal harvests of cambium and developing xylem appeared synchronously with resumption of cambial cell-division activity and is, as its product coniferin, completely undetectable in dormant tissues. This link between cambial and enzymatic activity still remains to be demonstrated for the enzymatic counterpart of this pathway, the coniferin specific β-glucosidase [PMID 7765617] [PMID 7724669] [PMID 10412914] which liberates the aglycones and makes them available for the final assembly of lignin. The turnover of coniferin in pine seedlings has been measured with a half life in the order of 60 to 120 hr, but a quantitative correlation between coniferin turnover and lignification could not be established [PMID 27355]. Coniferin accumulation appears to be under hormonal control. The metabolization of exogenous coniferin in dependence on hormone supplements has been demonstrated in cell cultures of Pinus strobus cambium. A combination of auxin-cytokinin in the media quickly abolished exogenous applied coniferin whereas the control experiment (auxin and cytokinin alone) had no such effect. It was discussed that a defined ratio of auxin to cytokinin promotes coniferin hydrolysis as demonstrated in various plant tissues and that the varying ratio of this plant hormones throughout the cambial region may be the regulative principle for the observed spatial and temporal phenomenon of accumulation or disappearance of coniferin. Proof for the significance of exogenous and endogenous signals on the biosynthesis of phenylpropanoids and their derivatives is also the recently published accumulation of coniferin and syringin upon light induction in roots of Arabidopsis thaliana [PMID 15144378]. The reported coniferin accumulation is the result of a high-irradiance response (HIR) demonstrating the involvement of primary photoreceptors such as phytochrome and cryptochrome. About the pathway: The most prominent monolignol glucoside accumulating in a variety of plants is the 4-O-β-D-glucopyranoside of trans-coniferyl alcohol, i.e. coniferin. The enzyme catalyzing the formation of coniferin has been purified from different plant sources [PMID 10853] and appears to be most active in developing xylem of gymnosperms [PMID 6210530] [PMID 11430981]. The UDPG:coniferyl alcohol glucosyltransferase (CAGT) also glucosylates sinapyl alcohol with high efficiency in pine cambium and cell cultures of Forsythia and Rosa spec. [PMID 10853]. In addition, coniferyl and sinapyl aldehydes have been converted with comparable catalytic efficiency [PMID 6210530] [PMID 11430981] [PMID 10853] (monolignol glucosides biosynthesis). The coniferin specific β-glucosidase (and isomers thereof) was isolated from the differentiating xylem of pines and characterized with regard to biochemical and molecular features [PMID 7765617] [PMID 7724669] [PMID 10412914]. The β-glucosidase specifically acts on coniferin and syringin and has been shown to be exclusively localized to the differentiating xylem [PMID 7724669] supporting a potential role of the enzyme in the lignification process. The in vitro finding that coniferylaldehyde glucoside can be enzymatically derive from coniferin and that the aldehyde glucoside can be deglucosylated to yield coniferylaldehyde suggest an alternative pathway for coniferin to enter the monolignol biosynthetic route [PMID 15986215].
